Protein glycosylation in Dictyostelium discoideum

Class: Protein modification. Proteins placed by automatic annotation (unreviewed entries).

Member: alpha-1,3-mannosyl-glycoprotein 2-beta-N-acetylglucosaminyltransferase (EC 2.4.1.101). Genes: gnt3 (DDB_G0288463, Q54IX1), DDB_G0270282 (Q55C04), gnt4 (DDB_G0268854, Q55EK3)
  N(4)-(alpha-D-Man-(1->3)-[alpha-D-Man-(1->3)-[alpha-D-Man-(1->6)]-alpha-D-Man-(1->6)]-beta-D-Man-(1->4)-beta-D-GlcNAc-(1->4)-beta-D-GlcNAc)-L-asparaginyl-[protein] (N-glucan mannose isomer 5A1,2) + UDP-N-acetyl-alpha-D-glucosamine = N(4)-{beta-D-GlcNAc-(1->2)-alpha-D-Man-(1->3)-[alpha-D-Man-(1->3)-[alpha-D-Man-(1->6)]-alpha-D-Man-(1->6)]-beta-D-Man-(1->4)-beta-D-GlcNAc-(1->4)-beta-D-GlcNAc}-L-asparaginyl-[protein] + UDP + H(+) [RHEA:11456]
Member: dolichyl-P-Man:Man7GlcNAc2-PP-dolichol alpha-1,6-mannosyltransferase (EC 2.4.1.260). Genes: alg12 (DDB_G0267884, Q55FZ9)
  an alpha-D-Man-(1->2)-alpha-D-Man-(1->2)-alpha-D-Man-(1->3)-[alpha-D-Man-(1->2)-alpha-D-Man-(1->3)-alpha-D-Man-(1->6)]-beta-D-Man-(1->4)-beta-D-GlcNAc-(1->4)-alpha-D-GlcNAc-diphospho-di-trans,poly-cis-dolichol + a di-trans,poly-cis-dolichyl beta-D-mannosyl phosphate = an alpha-D-Man-(1->2)-alpha-D-Man-(1->2)-alpha-D-Man-(1->3)-[alpha-D-Man-(1->2)-alpha-D-Man-(1->3)-[alpha-D-Man-(1->6)]-alpha-D-Man-(1->6)]-beta-D-Man-(1->4)-beta-D-GlcNAc-(1->4)-alpha-D-GlcNAc-diphospho-di-trans,poly-cis-dolichol + a di-trans,poly-cis-dolichyl phosphate + H(+) [RHEA:29535]
Member: ditrans,polycis-polyprenyl diphosphate synthase [(2E,6E)-farnesyl diphosphate specific] (EC 2.5.1.87). Genes: DDB_G0271830 (Q55AK1)
  n isopentenyl diphosphate + (2E,6E)-farnesyl diphosphate = a di-trans,poly-cis-polyprenyl diphosphate + n diphosphate [RHEA:53008]
Other members. Genes: fut9 (DDB_G0293768, Q54BB7), DDB_G0293170 (Q54CC9), fut10 (DDB_G0286889, Q54L56), spyA (DDB_G0285263, Q54NH1), fut2 (DDB_G0284775, Q54P60), fut1 (DDB_G0284467, Q54PH9), fut5 (DDB_G0284505, Q54PJ9), fut6 (DDB_G0284503, Q54PK0), fut4 (DDB_G0284551, Q54PK3), DDB_G0284423 (Q54PN2), fut7 (DDB_G0283287, Q54RA6), alg9 (DDB_G0279349, Q54WW9), fut11 (DDB_G0268190, Q55FA8), fut3 (DDB_G0274297, Q86J24)
